A KEGG organism pathway
Organism: Clostridium taeniosporum (Prokaryotes > Bacteria > Clostridia > Clostridium)
Projected from a reference pathway through KEGG orthologs, so not all of it need apply to this organism.

## Reactions
Acetyl-CoA => Acetoacetyl-CoA. 2 Acetyl-CoA <=> CoA + Acetoacetyl-CoA (R00238, EC 2.3.1.9). Catalysed by acetyl-CoA C-acetyltransferase: BGI42_02220.
2-Phosphoglycolate => Glycolate. 2-Phosphoglycolate + H2O <=> Glycolate + Orthophosphate (R01334, EC 3.1.3.18). Catalysed by phosphoglycolate phosphatase: BGI42_11960.
Glycine => L-Serine. 5,10-Methylenetetrahydrofolate + Glycine + H2O <=> Tetrahydrofolate + L-Serine (R00945, EC 2.1.2.1). Catalysed by glycine hydroxymethyltransferase: BGI42_05020.
Citrate <=> cis-Aconitate. Citrate <=> cis-Aconitate + H2O (R01325, EC 4.2.1.3). Catalysed by aconitate hydratase: BGI42_00530.
cis-Aconitate <=> Isocitrate. Isocitrate <=> cis-Aconitate + H2O (R01900, EC 4.2.1.3). Catalysed by aconitate hydratase: BGI42_00530.
L-Glutamate => L-Glutamine. ATP + L-Glutamate + Ammonia <=> ADP + Orthophosphate + L-Glutamine (R00253, EC 6.3.1.2). Catalysed by glutamine synthetase: BGI42_00275, glnA (BGI42_04860).
D-Glycerate => 2-Phospho-D-glycerate. D-Glycerate + ATP <=> 2-Phospho-D-glycerate + ADP (R08572, EC 2.7.1.165). Catalysed by glycerate 2-kinase: BGI42_09025.

This pathway is Glyoxylate and dicarboxylate metabolism - Clostridium taeniosporum.
KEGG pathway ctae00630
Class: Metabolism > Carbohydrate metabolism
